Urea degradation in Candidatus Defluviicoccus seviourii

Class: Nitrogen metabolism. Proteins placed by automatic annotation (unreviewed entries).

Sub-pathway: CO(2) and NH(3) from urea (urease route)
Step 1 of 1: urease (EC 3.5.1.5). Genes: ureB (DF3PA_230022, A0A564WDF4), ureA (DF3PA_230023, A0A564WDY8), ureC (DF3PA_230021, A0A564WEE4)
  urea + 2 H2O + H(+) = hydrogencarbonate + 2 NH4(+) [RHEA:20557]
